Organism: Ectobacillus JY-23, genome GCF_023022965.1 (Bacilli); 12 of 16 orthologous groups of one pathway present.

- GltA, Citrate synthase (COG0372; EC 2.3.3.16): MUG87_RS09385 (WP_247087622.1, 383 aa)
  oxaloacetate + acetyl-CoA + H2O = citrate + CoA + H(+)
- AcnA, Aconitase A (COG1048; EC 4.2.1.3): MUG87_RS05310 (WP_247086244.1, 905 aa)
  citrate = D-threo-isocitrate
- Icd, Isocitrate dehydrogenase (COG0538; EC 1.1.1.42): MUG87_RS09380 (WP_247087190.1, 431 aa)
  D-threo-isocitrate + NADP(+) = 2-oxoglutarate + CO2 + NADPH
- LeuB, Isocitrate dehydrogenase (COG0473; EC 1.1.1.42): MUG87_RS03790 (WP_247085671.1, 356 aa), MUG87_RS14645 (WP_247083112.1, 486 aa)
  D-threo-isocitrate + NADP(+) = 2-oxoglutarate + CO2 + NADPH
- SucA, 2-oxoglutarate dehydrogenase complex, dehydrogenase (E1) component (COG0567; EC 1.2.4.2): MUG87_RS19485 (WP_247084388.1, 927 aa)
  N(6)-[(R)-lipoyl]-L-lysyl-[protein] + 2-oxoglutarate + H(+) = N(6)-[(R)-S(8)-succinyldihydrolipoyl]-L-lysyl-[protein] + CO2
- SucD, Succinyl-CoA synthetase, alpha subunit (COG0074; EC 6.2.1.5): MUG87_RS05915 (WP_247086442.1, 300 aa)
  succinate + ATP + CoA = succinyl-CoA + ADP + phosphate
- SucC, Succinyl-CoA synthetase, beta subunit (COG0045; EC 6.2.1.5): MUG87_RS05920 (WP_247086444.1, 386 aa)
  succinate + ATP + CoA = succinyl-CoA + ADP + phosphate
- SdhA, Succinate dehydrogenase, flavoprotein subunit (COG1053; EC 1.3.5.1): MUG87_RS09130 (WP_247087149.1, 598 aa)
  a quinone + succinate = fumarate + a quinol
- SdhB/FrdB, Succinate dehydrogenase, Fe-S protein subunit (COG0479; EC 1.3.5.1): MUG87_RS09125 (WP_247087148.1, 253 aa)
  a quinone + succinate = fumarate + a quinol
- TtdA, Fumarate hydratase class I, N-terminal domain (COG1951; EC 4.2.1.2): MUG87_RS14555 (WP_247083080.1, 507 aa)
  (S)-malate = fumarate + H2O
- FumA, Fumarate hydratase class I, C-terminal domain (COG1838; EC 4.2.1.2): MUG87_RS14555 (WP_247083080.1, 507 aa)
  (S)-malate = fumarate + H2O
- Mdh, Malate dehydrogenase (COG0039; EC 1.1.1.37): MUG87_RS09000 (WP_247087125.1, 314 aa), MUG87_RS09375 (WP_247087189.1, 312 aa), MUG87_RS10040 (WP_247087406.1, 313 aa)
  (S)-malate + NAD(+) = oxaloacetate + NADH + H(+)
Not found in this genome: AcnB (COG1049), IcdM (COG2838), FumC (COG0114), AllD (COG2055)

Pathway or system: TCA cycle.
